# Nitrogen metabolism - Stappia indica
KEGG pathway siw00910
Organism: Stappia indica (Prokaryotes > Bacteria > Alphaproteobacteria > Stappia)
Projected from a reference pathway through KEGG orthologs, so not all of it need apply to this organism.
Class: Metabolism > Energy metabolism

[Denitrification, nitrate => nitrogen (module M00529, partly present)]
1. Nitrate <=> Nitrite. Nitrite + Acceptor + H2O <=> Nitrate + Reduced acceptor (R00798, EC 1.7.99.-). Catalysed by nitrate reductase (cytochrome): napA (GH266_02230); nitrate reductase (cytochrome), electron transfer subunit: GH266_02235.
* Alternative to step 1: Nitrate => Nitrite. 2 Ferrocytochrome + Nitrate <=> 2 Ferricytochrome + Nitrite + H2O (R03071, EC 1.9.6.1). Catalysed by nitrate reductase (cytochrome): napA.
2. Nitrite => Nitric oxide. Nitric oxide + H2O + Ferricytochrome c <=> Nitrite + Ferrocytochrome c + H+ (R00783, EC 1.7.2.1). Catalysed by nitrite reductase (NO-forming): nirK (GH266_02190). Alternatively: Nitric oxide + H2O + Oxidized azurin <=> Nitrite + Reduced azurin + H+ (R00785, EC 1.7.2.1). Catalysed by nitrite reductase (NO-forming): nirK.
3. Nitric oxide => Nitrous oxide. 2 Nitric oxide + 2 Ferrocytochrome c + 2 H+ <=> Nitrous oxide + 2 Ferricytochrome c + H2O (R00294, EC 1.7.2.5). Catalysed by nitric oxide reductase subunit C: GH266_22470; nitric oxide reductase subunit B: GH266_22465.
4. Nitrous oxide => Nitrogen. Reaction R02804. No gene is listed for this step.

[Further reactions]
* Ammonia => L-Glutamine. ATP + L-Glutamate + Ammonia <=> ADP + Orthophosphate + L-Glutamine (R00253, EC 6.3.1.2). Catalysed by glutamine synthetase: glnA (GH266_02945), GH266_17755, GH266_17765, GH266_13610.
* L-Glutamate <=> Ammonia. L-Glutamate + NAD+ + H2O <=> 2-Oxoglutarate + Ammonia + NADH + H+ (R00243, EC 1.4.1.2). Catalysed by glutamate dehydrogenase: GH266_11950.
* L-Glutamate <=> Ammonia. L-Glutamate + NADP+ + H2O <=> 2-Oxoglutarate + Ammonia + NADPH + H+ (R00248, EC 1.4.1.13). Catalysed by glutamate synthase (NADPH) large chain: gltB (GH266_10435); glutamate synthase (NADPH) small chain: gltD (GH266_10440).
* L-Glutamine => L-Glutamate. 2 L-Glutamate + NADP+ <=> L-Glutamine + 2-Oxoglutarate + NADPH + H+ (R00114, EC 1.4.1.13). Catalysed by glutamate synthase (NADPH) large chain: gltB; glutamate synthase (NADPH) small chain: gltD.
* CO2 => HCO3-. HCO3- + H+ <=> CO2 + H2O (R10092, EC 4.2.1.1). Catalysed by carbonic anhydrase: GH266_13025, GH266_00775.
* 2-Nitropropane => Nitrite. Ethylnitronate + Oxygen + Reduced FMN <=> Acetaldehyde + Nitrite + FMN + H2O (R00025, EC 1.13.12.16). Catalysed by nitronate monooxygenase: GH266_04210.
